A6JQQ8
Organism: Rattus norvegicus (translated from human by orthology)
Identifier: A6JQQ8

Regulation collected from pathway and interaction resources:
- A0A0G2JSI8 regulates transcription of A6JQQ8 [HTRIdb; PMID 20610535]